One subsystem of Proqueforti (Penicillium-GEMs), a genome-scale metabolic model of Penicillium roqueforti: 16 reactions and 20 genes.
The model file names no subsystems; reactions are grouped by the subsystem or pathway that their identifiers have in BiGG, VMH, KEGG or MetaCyc, so a group may be only a fragment of its pathway.

1. no name ENZRXN3O-190
   S-adenosyl-L-methionine + zymosterol => H+ + fecosterol + S-adenosyl-L-homocysteine  (CCO-CYTOSOL)
   Genes: erg6 [PROQFM164_S03g000893]

2. no name ENZRXN3O-207
   fecosterol => episterol  (CCO-CYTOSOL)
   Genes: erg2 [PROQFM164_S01g000323]

3. no name ENZRXN-21128
   2 a ferrocytochrome b5 + oxygen + 2 H+ + episterol => 2 H2O + 2 a ferricytochrome b5 + ergosta-5,7,24(28)-trien-3beta-ol  (CCO-CYTOSOL)
   Genes: PROQFM164_S06g000593

4. no name ENZRXN-22680
   H+ + 2 (2E,6E)-farnesyl diphosphate + NAD(P)H => 2 diphosphate + NAD(P)+ + squalene  (CCO-CYTOSOL)
   Genes: erg9 [PROQFM164_S09g000032]

5. no name ENZRXN-14320
   oxygen + squalene + a reduced [NADPH-hemoprotein reductase] => (3S)-2,3-epoxy-2,3-dihydrosqualene + an oxidized [NADPH-hemoprotein reductase] + H2O  (CCO-CYTOSOL)
   Genes: PROQFM164_S04g000863

6. no name ENZRXN3O-1213
   (3S)-2,3-epoxy-2,3-dihydrosqualene <=> lanosterol  (CCO-CYTOSOL)
   Genes: LCP9604111_3502 [PROQFM164_S04g000744]

7. no name ENZRXN-15572
   lanosterol + 2 H+ + 3 NADPH + 3 oxygen => formate + 4 H2O + 3 NADP+ + 4,4-dimethyl-cholesta-8,12,24-trienol  (CCO-CYTOSOL)
   Genes: LCP9604111_8464 [PROQFM164_S02g002614] or LCP9604111_5678 [PROQFM164_S03g001306]

8. 14-demethyllanosterol Delta14 reductase
   H+ + 4,4-dimethyl-cholesta-8,12,24-trienol + NADPH => NADP+ + 4,4-dimethylzymosterol  (CCO-CYTOSOL)
   Genes: PROQFM164_S03g000541

9. 4,4-dimethylzymosterol 4-monooxygenase
   4,4-dimethylzymosterol + 3 NAD(P)H + 3 oxygen + 2 H+ => 4 H2O + 4alpha-carboxy-4beta-methyl-5alpha-cholesta-8,24-dien-3beta-ol + 3 NAD(P)+  (CCO-CYTOSOL)
   Genes: PROQFM164_S01g000509 or PROQFM164_S02g001349

10. no name ENZRXN-5501
   H+ + NADPH + ergosta-5,7,22,24(28)-tetraen-3-beta-ol => NADP+ + ergosterol  (CCO-CYTOSOL)
   Genes: PROQFM164_S01g002356 or PROQFM164_S02g001898 or erg4 [PROQFM164_S04g000424]

11. 4-methylsterol monooxygenase
   2 H+ + 3 oxygen + 3 NAD(P)H + 4alpha-methyl-zymosterol => 3 NAD(P)+ + 4 H2O + 4alpha-carboxy-5alpha-cholesta-8,24-dien-3beta-ol  (CCO-CYTOSOL)
   Genes: PROQFM164_S01g000509 or PROQFM164_S02g001349

12. no name ENZRXN-23227
   H2O + acetoacetyl-CoA + acetyl-CoA => H+ + CoA + (S)-3-hydroxy-3-methylglutaryl-CoA  (CCO-CYTOSOL)
   Genes: erg13 [PROQFM164_S03g000593]

13. no name ENZRXN66-1024
   2 H+ + 2 NADPH + (S)-3-hydroxy-3-methylglutaryl-CoA => (R)-mevalonate + CoA + 2 NADP+  (CCO-CYTOSOL)
   Genes: hmg1 [PROQFM164_S03g000228]

14. no name ENZRXN-12487
   ATP + (R)-mevalonate => H+ + ADP + (R)-mevalonate 5-phosphate  (CCO-CYTOSOL)
   Genes: erg12 [PROQFM164_S01g000672] or PROQFM164_S02g000556

15. no name ENZRXN-12486
   ATP + (R)-mevalonate 5-phosphate => (R)-mevalonate diphosphate + ADP  (CCO-CYTOSOL)
   Genes: erg8 [PROQFM164_S01g002861]

16. no name ENZRXN-951
   ATP + (R)-mevalonate diphosphate => CO2 + phosphate + isopentenyl diphosphate + ADP  (CCO-CYTOSOL)
   Genes: mvd1 [PROQFM164_S01g001688]

Subsystem: superpathway of ergosterol biosynthesis I